A KEGG organism pathway
Organism: Mandrillus leucophaeus (drill) (Eukaryotes > Animals > Mammals > Primates)
Genes are placed on KEGG's reference pathway by orthology. The organism may not use every step.

Reaction sequence 1:
1. Lactosylceramide => Globotriaosylceramide. UDP-D-galactose + Lactosylceramide <=> UDP + Globotriaosylceramide (R05960, EC 2.4.1.228). Catalysed by lactosylceramide 4-alpha-galactosyltransferase: A4GALT (105542441).
2. Globotriaosylceramide => Globoside. UDP-N-acetyl-D-galactosamine + Globotriaosylceramide <=> UDP + Globoside (R05962, EC 2.4.1.79). Catalysed by galactosylgalactosylglucosylceramide beta-D-acetylgalactosaminyltransferase: B3GALNT1 (105530136).

Further reactions:
* iGb3-Cer => iGb4-Cer. UDP-N-acetyl-D-galactosamine + iGb3-Cer <=> UDP + iGb4-Cer (R11321, EC 2.4.1.79). Catalysed by galactosylgalactosylglucosylceramide beta-D-acetylgalactosaminyltransferase: B3GALNT1.
* iGb4-Cer => (Gal)2 (GalNAc)2 (Glc)1 (Cer)1. UDP-N-acetyl-D-galactosamine + iGb4-Cer <=> UDP + G02977 (R11322, EC 2.4.1.88). Catalysed by globoside alpha-N-acetylgalactosaminyltransferase: GBGT1 (105542947).
* Globotriaosylceramide => Lactosylceramide. H2O + Globotriaosylceramide <=> D-Galactose + Lactosylceramide (R05961, EC 3.2.1.22). Catalysed by alpha-galactosidase: GLA (105528161).
* Globoside => Globotriaosylceramide. H2O + Globoside <=> N-Acetyl-D-galactosamine + Globotriaosylceramide (R05963, EC 3.2.1.52). Catalysed by hexosaminidase: HEXA (105538684), HEXB (105551379).
* Globoside => Galactosylgloboside. UDP-D-galactose + Globoside <=> UDP + Galactosylgloboside (R05964, EC 2.4.1.-). Catalysed by beta-1,3-galactosyltransferase 5: B3GALT5 (105542577).
* (Gal)4 (GalNAc)1 (Glc)1 (GlcNAc)1 (Cer)1 => (Gal)4 (GalNAc)1 (Glc)1 (GlcNAc)1 (LFuc)1 (Cer)1. GDP-L-fucose + G00103 <=> GDP + G00104 (R05904, EC 2.4.1.152). Catalysed by 4-galactosyl-N-acetylglucosaminide 3-alpha-L-fucosyltransferase: FUT9 (105544640).
* Galactosylgloboside => Monosialylgalactosylgloboside. CMP-N-acetylneuraminate + Galactosylgloboside <=> CMP + Monosialylgalactosylgloboside (R05967, EC 2.4.3.2). Catalysed by beta-galactoside alpha-2,3-sialyltransferase (sialyltransferase 4A): ST3GAL1 (105537480); beta-galactoside alpha-2,3-sialyltransferase (sialyltransferase 4B): ST3GAL2 (105537221).
* Monosialylgalactosylgloboside => V3(NeuAc)2-Gb5Cer. Monosialylgalactosylgloboside + CMP-N-acetylneuraminate <=> V3(NeuAc)2-Gb5Cer + CMP (R13175, EC 2.4.3.8). Catalysed by alpha-N-acetylneuraminate alpha-2,8-sialyltransferase (sialyltransferase 8A): 105535615.
* Galactosylgloboside => Globo-H. GDP-L-fucose + Galactosylgloboside <=> GDP + Globo-H (R05968, EC 2.4.1.69). Catalysed by galactoside 2-L-fucosyltransferase 1/2: FUT1 (105539174), 105539183.
* Globo-H => Globo-A. Globo-H + UDP-N-acetyl-D-galactosamine <=> Globo-A + UDP (R13171, EC 2.4.1.40). Catalysed by histo-blood group ABO system transferase: ABO (105542951).
* Globo-H => Globo-B. Globo-H + UDP-D-galactose <=> Globo-B + UDP (R13172, EC 2.4.1.37). Catalysed by histo-blood group ABO system transferase: ABO.
* Globoside => Forssman antigen. UDP-N-acetyl-D-galactosamine + Globoside <=> UDP + Forssman antigen (R05965, EC 2.4.1.88). Catalysed by globoside alpha-N-acetylgalactosaminyltransferase: GBGT1.
* Forssman antigen => Globoside. H2O + Forssman antigen <=> N-Acetyl-D-galactosamine + Globoside (R05966, EC 3.2.1.49). Catalysed by alpha-N-acetylgalactosaminidase: NAGA (105538807).
* Globoside => IV4-alpha-Gal-Gb4Cer. UDP-D-galactose + Globoside <=> UDP + IV4-alpha-Gal-Gb4Cer (R11376, EC 2.4.1.228). Catalysed by lactosylceramide 4-alpha-galactosyltransferase: A4GALT.
* IV4-alpha-Gal-Gb4Cer => NORint. UDP-N-acetyl-D-galactosamine + IV4-alpha-Gal-Gb4Cer <=> UDP + NORint (R11379, EC 2.4.1.79). Catalysed by galactosylgalactosylglucosylceramide beta-D-acetylgalactosaminyltransferase: B3GALNT1.
* NORint => NOR2 antigen. UDP-D-galactose + NORint <=> UDP + NOR2 antigen (R11377, EC 2.4.1.228). Catalysed by lactosylceramide 4-alpha-galactosyltransferase: A4GALT.

The pathway described above: Glycosphingolipid biosynthesis - globo and isoglobo series - Mandrillus leucophaeus (drill)
KEGG pathway mleu00603
Class: Metabolism > Glycan biosynthesis and metabolism

Modules complete in this genome:
* Glycosphingolipid biosynthesis, globo-series, LacCer => Gb4Cer (M00068)
